One subsystem of AGORA2 Alloscardovia omnicolens F0580, a genome-scale metabolic model of Alloscardovia omnicolens F0580, version 2.01: 5 reactions and 3 genes.

1. N-acetylglutamate synthase, EC 2.3.1.1
   Acetyl-CoA + L-glutamate -> N-acetyl-L-glutamate(2-) + CoA + H+  (cytosol)
   Genes: HMPREF9244_RS03960

2. N-acetyl-g-glutamyl-phosphate reductase, EC 1.2.1.38
   2-acetamido-5-oxopentanoate + NADP+ + phosphate <-> N-acetyl-L-gamma-glutamyl phosphate(3-) + H+ + NADPH  (cytosol)
   Genes: HMPREF9244_RS03955

3. L-Glutamate 5-Semialdehyde Dehydratase (Spontaneous)
   L-Glutamate 5-semialdehyde -> 1-Pyrroline-5-carboxylate + H2O + H+  (cytosol)

4. ornithine carbamoyltransferase, EC 2.1.3.3
   Carbamoyl phosphate + Ornithine <-> L-citrulline + H+ + phosphate  (cytosol)
   Genes: HMPREF9244_RS03975

5. Ornithine Decarboxylase, EC 4.1.1.17
   H+ + Ornithine -> CO2 + Putrescine  (cytosol)

Genes: HMPREF9244_RS03960, HMPREF9244_RS03955, HMPREF9244_RS03975

Subsystem: Urea cycle